Organism: Aliterella atlantica CENA595. Proteins placed by automatic annotation (unreviewed entries).

Sub-pathway: D-glyceraldehyde 3-phosphate and acetaldehyde from 2-deoxy-alpha-D-ribose 1-phosphate
Step 2 of 2: deoxyribose-phosphate aldolase (EC 4.1.2.4). Genes: deoC (UH38_08580, A0A0D8ZTQ0)
  2-deoxy-D-ribose 5-phosphate = D-glyceraldehyde 3-phosphate + acetaldehyde [RHEA:12821]

Pathway: 2-deoxy-D-ribose 1-phosphate degradation (carbohydrate degradation) in Aliterella atlantica CENA595.
